Organism: Methanosarcina siciliae T4/M. Proteins placed by automatic annotation (unreviewed entries).

Sub-pathway: CoA from (R)-pantothenate
Step 3 of 5: phosphopantothenoylcysteine decarboxylase (EC 4.1.1.36); phosphopantothenate--cysteine ligase (CTP) (EC 6.3.2.5). Genes: coaBC (MSSIT_0949, A0A0E3P2S0)
  N-[(R)-4-phosphopantothenoyl]-L-cysteine + H(+) = (R)-4'-phosphopantetheine + CO2 [RHEA:16793]
  (R)-4'-phosphopantothenate + L-cysteine + CTP = N-[(R)-4-phosphopantothenoyl]-L-cysteine + CMP + diphosphate + H(+) [RHEA:19397]
Step 4 of 5: pantetheine-phosphate adenylyltransferase (EC 2.7.7.3). Genes: coaD (MSSIT_1002, A0A0E3L813)
  (R)-4'-phosphopantetheine + ATP + H(+) = 3'-dephospho-CoA + diphosphate [RHEA:19801]

Not placed at a step:
Member: aspartate 1-decarboxylase (EC 4.1.1.11); tyrosine decarboxylase (EC 4.1.1.25). Genes: mfnA (MSSIT_3970, A0A0E3P9F6)
  L-aspartate + H(+) = beta-alanine + CO2 [RHEA:19497]
  L-tyrosine + H(+) = tyramine + CO2 [RHEA:14345]
Member: 4-phosphopantoate--beta-alanine ligase (EC 6.3.2.36). Genes: MSSIT_0951 (A0A0E3P2F4)
  (R)-4-phosphopantoate + beta-alanine + ATP = (R)-4'-phosphopantothenate + AMP + diphosphate + H(+) [RHEA:27930]
Member: pantoate kinase (EC 2.7.1.169). Genes: MSSIT_0950 (A0A0E3P2J2)
  (R)-pantoate + ATP = (R)-4-phosphopantoate + ADP + H(+) [RHEA:28246]
Member: GTP-dependent dephospho-CoA kinase (EC 2.7.1.237). Genes: MSSIT_3101 (A0A0E3P7H3)
  3'-dephospho-CoA + GTP = GDP + CoA + H(+) [RHEA:61156]

Pathway: coenzyme A biosynthesis (cofactor biosynthesis) in Methanosarcina siciliae T4/M.
